Organism: Sphagnum fallax
Source: SfallaxCyc enzyme list, placed on PMN pathways by enzyme name (computationally predicted pathway/genome database)

Reaction steps:
1. a 2,3,4-saturated fatty acyl-[acp] + a malonyl-[acp] + H+ => a 3-oxoacyl-[acyl-carrier protein] + CO2 + a soluble [acyl-carrier protein] (EC 2.3.1.179, 2.3.1.41)
   no enzyme is linked to this step in the database
2. a 3-oxoacyl-[acyl-carrier protein] + NADPH + H+ => a (3R)-3-hydroxyacyl-[acyl-carrier protein] + NADP+ (EC 1.1.1.100)
   enzyme: 3-oxoacyl-[ACP] reductase, encoded by Sphfalx01G004500, Sphfalx01G004700, Sphfalx05G124700, Sphfalx02G176500, Sphfalx09G104700, Sphfalx04G021400, Sphfalx04G118200
3. a (3R)-3-hydroxyacyl-[acyl-carrier protein] => a trans-2-enoyl-[acyl-carrier protein] + H2O (EC 4.2.1.59)
   enzyme: 3-hydroxyacyl-[acp] dehydratase, encoded by Sphfalx14G086300
4. a trans-2-enoyl-[acyl-carrier protein] + NADH + H+ => a 2,3,4-saturated fatty acyl-[acp] + NAD+ (EC 1.3.1.9)
   enzyme: 2,3,4-saturated fatty acyl-[acp]:NAD+ oxidoreductase, encoded by Sphfalx09G010800, Sphfalx06G009800, Sphfalx06G009900
5. NADPH + a trans-2-enoyl-[acyl-carrier protein] + H+ => a 2,3,4-saturated fatty acyl-[acp] + NADP+ (EC 1.3.1.10, 1.3.1.104, 1.3.1.39)
   enzyme: 2,3,4-saturated fatty acyl-[acp] dehydrogenase, encoded by Sphfalx06G060800, Sphfalx01G087400, Sphfalx14G066300, Sphfalx16G003300
   follows step 3

Genes (15): Sphfalx01G004500, Sphfalx01G004700, Sphfalx05G124700, Sphfalx02G176500, Sphfalx09G104700, Sphfalx04G021400, Sphfalx04G118200, Sphfalx14G086300, Sphfalx09G010800, Sphfalx06G009800, Sphfalx06G009900, Sphfalx06G060800, Sphfalx01G087400, Sphfalx14G066300, Sphfalx16G003300

Pathway name: fatty acid elongation -- saturated

Identifier: FASYN-ELONG-PWY
Pathway class: Fatty Acid Biosynthesis
Linked pathways: an acetoacetyl-[acp] -> fatty acid biosynthesis initiation I
Evidence in the reference record: experimental

Summary (from the reference record of this pathway):
The existence of this pathway in Arabidopsis is supported by literature evidence. The computational assignments of enzymes and genes to the pathway remain to be validated. Condensing enzymes, KAS I and KAS II are responsible for the elongation steps from C4 to C16, and from C16 to C18, respectively.
